1867263.3 (emmamglass/ProbioticsAndWomensHealth): Aminobenzoate degradation
Organism: Elizabethkingia occulta
3 reactions and 3 genes.
The model file names no subsystems; reactions are grouped by the subsystem or pathway that their identifiers have in BiGG, VMH, KEGG or MetaCyc, so a group may be only a fragment of its pathway.
Gene identifiers with a prefix, such as lagg:B0E33_10030, appear to be sequence matches in KEGG and can belong to other species.

1. Acylamide aminohydrolase, EC 3.5.1.4
   Benzamide + H2O → Benzoate + NH3  (cytosol)
   Genes: lagg:B0E33_10030

2. rxn07541, EC 1.7.1.-
   o-Nitrobenzoate + 2 NADPH + 2 H+ ⇌ o-Hydroxylaminobenzoate + H2O + 2 NADP  (cytosol)
   Genes: ag:BAF56676

3. vanillin:NAD oxidoreductase, EC 1.2.1.67
   Vanillin + H2O + NAD ⇌ Vanillate + NADH + 2 H+  (cytosol)
   Genes: pstg:E8M01_18255